Cytoskeleton > microtubular network > microtubule Tubulin heterodimer formation > gamma-Tubulin ring complex (gamma-TuRC)
Galdieria sulphuraria, MapMan bin assignment (Mercator4 X4, Ensembl Plants 39)

Identifier: 20.1.2.1
Parent bin: Cytoskeleton > microtubular network > microtubule Tubulin heterodimer formation
Child terms with annotated genes: Cytoskeleton > microtubular network > microtubule Tubulin heterodimer formation > gamma-Tubulin ring complex (gamma-TuRC) > TUG1 gamma tubulin component (1); Cytoskeleton > microtubular network > microtubule Tubulin heterodimer formation > gamma-Tubulin ring complex (gamma-TuRC) > GCP2 component (2); Cytoskeleton > microtubular network > microtubule Tubulin heterodimer formation > gamma-Tubulin ring complex (gamma-TuRC) > GCP3 component (1)

Cytoskeleton > microtubular network > microtubule Tubulin heterodimer formation > gamma-Tubulin ring complex (gamma-TuRC) > TUG1 gamma tubulin component (1):
Gasu_22430

Cytoskeleton > microtubular network > microtubule Tubulin heterodimer formation > gamma-Tubulin ring complex (gamma-TuRC) > GCP2 component (2):
Gasu_24900, Gasu_25380

Cytoskeleton > microtubular network > microtubule Tubulin heterodimer formation > gamma-Tubulin ring complex (gamma-TuRC) > GCP3 component (1):
- Gasu_25380 (tubulin family protein)
